Pyridoxal 5'-phosphate salvage in Pseudomonas frederiksbergensis

Class: Cofactor metabolism. Proteins placed by automatic annotation (unreviewed entries).

Sub-pathway: pyridoxal 5'-phosphate from pyridoxal
Step 1 of 1: pyridoxal kinase (EC 2.7.1.35). Genes: pdxY (BLL42_14100, A0A1J0EL68), pdxY (BK666_28945, A0A423JMC6)
  pyridoxal + ATP = pyridoxal 5'-phosphate + ADP + H(+) [RHEA:10224]

Sub-pathway: pyridoxal 5'-phosphate from pyridoxine 5'-phosphate
Step 1 of 1: pyridoxal 5'-phosphate synthase (EC 1.4.3.5). Genes: pdxH (BLL42_07635, A0A1J0EHT8), pdxH (BLL42_24725, A0A1J0ET45), pdxH (BK666_00085, A0A423KJ12)
  pyridoxine 5'-phosphate + O2 = pyridoxal 5'-phosphate + H2O2 [RHEA:15149]
  pyridoxamine 5'-phosphate + O2 + H2O = pyridoxal 5'-phosphate + H2O2 + NH4(+) [RHEA:15817]
